# Folate biosynthesis - Cornus florida (flowering dogwood)
KEGG pathway cflo00790
Organism: Cornus florida (flowering dogwood) (Eukaryotes > Plants > Eudicots > Dogwood family)
Genes are placed on KEGG's reference pathway by orthology. The organism may not use every step.
Only part of this genome's gene assignments is listed here.
Class: Metabolism > Metabolism of cofactors and vitamins

[Reactions]
- 7,8-Dihydroneopterin => 6-(Hydroxymethyl)-7,8-dihydropterin. 7,8-Dihydroneopterin <=> Glycolaldehyde + 6-(Hydroxymethyl)-7,8-dihydropterin (R03504, EC 4.1.2.25). Catalysed by 7,8-dihydroneopterin aldolase/epimerase/oxygenase: 132313733.
- GTP => 2,5-Diamino-6-(5-phospho-D-ribosylamino)pyrimidin-4(3H)-one. GTP + 4 H2O <=> Formate + 2,5-Diamino-6-(5-phospho-D-ribosylamino)pyrimidin-4(3H)-one + 2 Orthophosphate (R00425, EC 3.5.4.25). Catalysed by 3,4-dihydroxy 2-butanone 4-phosphate synthase / GTP cyclohydrolase II: 132307052.
- GTP => (8S)-3',8-Cyclo-7,8-dihydroguanosine 5'-triphosphate. GTP + S-Adenosyl-L-methionine + Reduced acceptor <=> (8S)-3',8-Cyclo-7,8-dihydroguanosine 5'-triphosphate + 5'-Deoxyadenosine + L-Methionine + Acceptor (R09394, EC 4.1.99.22). Catalysed by GTP 3',8-cyclase: 132311797.
- 7,8-Dihydroneopterin => 7,8-Dihydroxanthopterin. 7,8-Dihydroneopterin + Oxygen <=> 7,8-Dihydroxanthopterin + Formate + Glycolaldehyde (R11037, EC 1.13.11.81). Catalysed by 7,8-dihydroneopterin aldolase/epimerase/oxygenase: 132313733.
- 7,8-Dihydroneopterin <=> 7,8-Dihydromonapterin (R11073, EC 5.1.99.8). Catalysed by 7,8-dihydroneopterin aldolase/epimerase/oxygenase: 132313733.
- 4-Amino-4-deoxychorismate => 4-Aminobenzoate. 4-Amino-4-deoxychorismate <=> 4-Aminobenzoate + Pyruvate (R05553, EC 4.1.3.38). Catalysed by 4-amino-4-deoxychorismate lyase: 132307677.
- THF-polyglutamate => Tetrahydrofolate. THF-polyglutamate + (n-1) H2O <=> Tetrahydrofolate + (n-1) L-Glutamate (R04242, EC 3.4.19.9). Catalysed by gamma-glutamyl hydrolase: 132308629.
